NAD(+) biosynthesis in Alteraurantiacibacter aquimixticola

Class: Cofactor biosynthesis. Proteins placed by automatic annotation (unreviewed entries).

Sub-pathway: iminoaspartate from L-aspartate (oxidase route)
Step 1 of 1: L-aspartate oxidase (EC 1.4.3.16). Genes: nadB (E5222_14185, A0A4T3EWG1)
  L-aspartate + O2 = iminosuccinate + H2O2 [RHEA:25876]

Sub-pathway: quinolinate from iminoaspartate
Step 1 of 1: quinolinate synthase (EC 2.5.1.72). Genes: nadA (E5222_01620, A0A4T3F1Z7)
  iminosuccinate + dihydroxyacetone phosphate = quinolinate + phosphate + 2 H2O + H(+) [RHEA:25888]

Sub-pathway: nicotinate D-ribonucleotide from quinolinate
Step 1 of 1: nicotinate-nucleotide diphosphorylase (carboxylating) (EC 2.4.2.19). Genes: nadC (E5222_15295, A0A4V4U8W1)
  nicotinate beta-D-ribonucleotide + CO2 + diphosphate = quinolinate + 5-phospho-alpha-D-ribose 1-diphosphate + 2 H(+) [RHEA:12733]

Sub-pathway: deamido-NAD(+) from nicotinate D-ribonucleotide
Step 1 of 1: nicotinate-nucleotide adenylyltransferase (EC 2.7.7.18). Genes: nadD (E5222_15820, A0A4T3EYL5)
  nicotinate beta-D-ribonucleotide + ATP + H(+) = deamido-NAD(+) + diphosphate [RHEA:22860]

Sub-pathway: NAD(+) from deamido-NAD(+) (L-Gln route)
Step 1 of 1: NAD(+) synthase (glutamine-hydrolyzing) (EC 6.3.5.1). Genes: nadE (E5222_08835, A0A4T3F008)
  deamido-NAD(+) + L-glutamine + ATP + H2O = L-glutamate + AMP + diphosphate + NAD(+) + H(+) [RHEA:24384]
